FAD biosynthesis in Streptococcus hyointestinalis

Class: Cofactor biosynthesis. Proteins placed by automatic annotation (unreviewed entries).

Sub-pathway: FAD from FMN
Step 1 of 1: FAD synthase (EC 2.7.7.2); riboflavin kinase (EC 2.7.1.26). Genes: ribC (NCTC12224_01760, A0A380KC82)
  FMN + ATP + H(+) = FAD + diphosphate [RHEA:17237]
  riboflavin + ATP = FMN + ADP + H(+) [RHEA:14357]
